Histidine metabolism - Xanthomonas theicola
KEGG pathway xth00340
Organism: Xanthomonas theicola (Prokaryotes > Bacteria > other Gammaproteobacteria > Xanthomonas)
Genes are placed on KEGG's reference pathway by orthology. The organism may not use every step.
Only part of this genome's gene assignments is listed here.
Class: Metabolism > Amino acid metabolism

[Histidine biosynthesis, PRPP => histidine (module M00026, complete in this genome)]
1. 5-Phospho-alpha-D-ribose 1-diphosphate <=> 1-(5-Phospho-D-ribosyl)-ATP. 1-(5-Phospho-D-ribosyl)-ATP + Diphosphate <=> ATP + 5-Phospho-alpha-D-ribose 1-diphosphate (R01071, EC 2.4.2.17). Catalysed by ATP phosphoribosyltransferase: G4Q83_07605.
2. 1-(5-Phospho-D-ribosyl)-ATP => Phosphoribosyl-AMP. 1-(5-Phospho-D-ribosyl)-ATP + H2O <=> Phosphoribosyl-AMP + Diphosphate (R04035, EC 3.6.1.31). Catalysed by phosphoribosyl-AMP cyclohydrolase / phosphoribosyl-ATP pyrophosphohydrolase: G4Q83_07640.
3. Phosphoribosyl-AMP => 5-(5-Phospho-D-ribosylaminoformimino)-1-(5-phosphoribosyl)-imidazole-4-carboxamide. Phosphoribosyl-AMP + H2O <=> 5-(5-Phospho-D-ribosylaminoformimino)-1-(5-phosphoribosyl)-imidazole-4-carboxamide (R04037, EC 3.5.4.19). Catalysed by phosphoribosyl-AMP cyclohydrolase / phosphoribosyl-ATP pyrophosphohydrolase: G4Q83_07640.
4. 5-(5-Phospho-D-ribosylaminoformimino)-1-(5-phosphoribosyl)-imidazole-4-carboxamide <=> N-(5'-Phospho-D-1'-ribulosylformimino)-5-amino-1-(5''-phospho-D-ribosyl)-4-imidazolecarboxamide (R04640, EC 5.3.1.16). Catalysed by phosphoribosylformimino-5-aminoimidazole carboxamide ribotide isomerase: hisA (G4Q83_07630).
5. N-(5'-Phospho-D-1'-ribulosylformimino)-5-amino-1-(5''-phospho-D-ribosyl)-4-imidazolecarboxamide => D-erythro-1-(Imidazol-4-yl)glycerol 3-phosphate. N-(5'-Phospho-D-1'-ribulosylformimino)-5-amino-1-(5''-phospho-D-ribosyl)-4-imidazolecarboxamide + L-Glutamine <=> D-erythro-1-(Imidazol-4-yl)glycerol 3-phosphate + 1-(5'-Phosphoribosyl)-5-amino-4-imidazolecarboxamide + L-Glutamate (R04558, EC 4.3.2.10). Catalysed by imidazole glycerol-phosphate synthase subunit HisF: hisF (G4Q83_07635); imidazole glycerol-phosphate synthase subunit HisH: hisH (G4Q83_07625).
6. D-erythro-1-(Imidazol-4-yl)glycerol 3-phosphate => 3-(Imidazol-4-yl)-2-oxopropyl phosphate. D-erythro-1-(Imidazol-4-yl)glycerol 3-phosphate <=> 3-(Imidazol-4-yl)-2-oxopropyl phosphate + H2O (R03457, EC 4.2.1.19). Catalysed by imidazoleglycerol-phosphate dehydratase / histidinol-phosphatase: hisB (G4Q83_07620).
7. 3-(Imidazol-4-yl)-2-oxopropyl phosphate <=> L-Histidinol phosphate. L-Histidinol phosphate + 2-Oxoglutarate <=> 3-(Imidazol-4-yl)-2-oxopropyl phosphate + L-Glutamate (R03243, EC 2.6.1.9). Catalysed by histidinol-phosphate aminotransferase: G4Q83_01610, G4Q83_07615, G4Q83_18785.
8. L-Histidinol phosphate => L-Histidinol. L-Histidinol phosphate + H2O <=> L-Histidinol + Orthophosphate (R03013, EC 3.1.3.15). Catalysed by imidazoleglycerol-phosphate dehydratase / histidinol-phosphatase: hisB.
9. L-Histidinol => L-Histidinal. L-Histidinol + NAD+ <=> L-Histidinal + NADH + H+ (R03012, EC 1.1.1.23). Catalysed by histidinol dehydrogenase: hisD (G4Q83_07610).
10. L-Histidinal => L-Histidine. L-Histidinal + H2O + NAD+ <=> L-Histidine + NADH + H+ (R01163, EC 1.1.1.23). Catalysed by histidinol dehydrogenase: hisD.

[Histidine degradation, histidine => N-formiminoglutamate => glutamate (module M00045, complete in this genome)]
1. L-Histidine => Urocanate. L-Histidine <=> Urocanate + Ammonia (R01168, EC 4.3.1.3). Catalysed by histidine ammonia-lyase: hutH (G4Q83_05545).
2. Urocanate => 4-Imidazolone-5-propanoate. 4-Imidazolone-5-propanoate <=> Urocanate + H2O (R02914, EC 4.2.1.49). Catalysed by urocanate hydratase: G4Q83_05535.
3. 4-Imidazolone-5-propanoate => N-Formimino-L-glutamate. 4-Imidazolone-5-propanoate + H2O <=> N-Formimino-L-glutamate (R02288, EC 3.5.2.7). Catalysed by imidazolonepropionase: G4Q83_05550.
4. N-Formimino-L-glutamate => N-Formyl-L-glutamate. N-Formimino-L-glutamate + H2O <=> N-Formyl-L-glutamate + Ammonia (R02286, EC 3.5.3.13). Catalysed by formimidoylglutamate deiminase: G4Q83_05555.
5. N-Formyl-L-glutamate => L-Glutamate. N-Formyl-L-glutamate + H2O <=> Formate + L-Glutamate (R00525, EC 3.5.1.68). Catalysed by N-formylglutamate deformylase: hutG (G4Q83_05540).

[Further reactions]
* L-Glutamate + L-Cysteine => gamma-L-Glutamyl-L-cysteine. ATP + L-Glutamate + L-Cysteine <=> ADP + Orthophosphate + gamma-L-Glutamyl-L-cysteine (R00894, EC 6.3.2.2). Catalysed by glutamate---cysteine ligase: G4Q83_19450.
* L-Histidine => Hercynine. L-Histidine + 3 S-Adenosyl-L-methionine + H+ <=> Hercynine + 3 S-Adenosyl-L-homocysteine (R01169, EC 2.1.1.44). Catalysed by L-histidine Nalpha-methyltransferase: egtD (G4Q83_21220).
* N-Methylhistamine => Methylimidazole acetaldehyde. N-Methylhistamine + H2O + Oxygen <=> Methylimidazole acetaldehyde + Ammonia + Hydrogen peroxide (R04674, EC 1.4.3.4). Catalysed by monoamine oxidase: G4Q83_01595.

[Modules complete in this genome]
* Histidine biosynthesis, PRPP => histidine (M00026)
* Histidine degradation, histidine => N-formiminoglutamate => glutamate (M00045)
